One subsystem of Path2Models BMID000000142292, a genome-scale metabolic model of beta proteobacterium CB: 5 reactions and 4 genes.
The model assigns no subsystems; reactions are grouped by the KEGG pathway of their KEGG reaction, so a group may be only a fragment of its pathway. Arrows are two-way because the pipeline did not curate directions.

1. 5,10-Methylenetetrahydrofolate:glycine hydroxymethyltransferase, EC 2.1.2.1
   (6R)-5,10-methylenetetrahydrofolate + H2O + glycine <-> L-serine + (6S)-5,6,7,8-tetrahydrofolate  (intracellular)
   Genes: D521_0281

2. (5-Glutamyl)-peptide:amino-acid 5-glutamyltransferase, EC 2.3.2.2
   H2O + gamma-Glutamyl-beta-cyanoalanine <-> H(+) + 3-cyano-L-alaninate + L-glutamate  (intracellular)
   Genes: D521_0668 or D521_1842

3. gamma-Glutamyl-beta-aminopropiononitrile amidohydrolase, EC 2.3.2.2
   H2O + gamma-glutamyl-beta-aminopropiononitrile <-> β-aminopropionitrile + L-glutamate  (intracellular)
   Genes: D521_0668 or D521_1842

4. L-Asparagine amidohydrolase, EC 3.5.1.1, 3.5.1.38, 3.5.5.4
   NH4(+) + L-aspartate(1-) <-> L-asparagine zwitterion + H2O  (intracellular)
   Genes: D521_1403

5. L-aspartate:ammonia ligase (AMP-forming), EC 6.3.1.1, 6.3.5.4
   H(+) + diphosphate(3-) + AMP + L-asparagine zwitterion <-> NH4(+) + ATP + L-aspartate(1-)  (intracellular)
   Genes: D521_1403

Genes: D521_1403, D521_0281, D521_0668, D521_1842

Subsystem: Cyanoamino acid metabolism